Carbohydrate metabolism > starch metabolism > degradation > dephosphorylation > alpha-amylase-binding scaffold protein (LSF1)
Manihot esculenta, MapMan bin assignment (MapMan store resource 540)

Identifier: 3.2.3.2.3
Parent bin: Carbohydrate metabolism > starch metabolism > degradation > dephosphorylation

Genes assigned to this bin (1):
- LOC110605146 (phosphoglucan phosphatase LSF1, chloroplastic)
